Tetrahydrofolate biosynthesis in Microbacterium foliorum

Class: Cofactor biosynthesis. Proteins placed by automatic annotation (unreviewed entries).

Sub-pathway: 2-amino-4-hydroxy-6-hydroxymethyl-7,8-dihydropteridine diphosphate from 7,8-dihydroneopterin triphosphate
Step 3 of 4: dihydroneopterin aldolase (EC 4.1.2.25). Genes: folB (RN50_02524, A0A0F0KEB7)
  7,8-dihydroneopterin = 6-hydroxymethyl-7,8-dihydropterin + glycolaldehyde [RHEA:10540]
Step 4 of 4: 2-amino-4-hydroxy-6-hydroxymethyldihydropteridine diphosphokinase (EC 2.7.6.3). Genes: folK (RN50_02523, A0A0F0KJ17)
  6-hydroxymethyl-7,8-dihydropterin + ATP = (7,8-dihydropterin-6-yl)methyl diphosphate + AMP + H(+) [RHEA:11412]

Sub-pathway: 7,8-dihydrofolate from 2-amino-4-hydroxy-6-hydroxymethyl-7,8-dihydropteridine diphosphate and 4-aminobenzoate
Step 1 of 2: dihydropteroate synthase (EC 2.5.1.15). Genes: folP1 (RN50_02525, A0A0F0KEG9)
  (7,8-dihydropterin-6-yl)methyl diphosphate + 4-aminobenzoate = 7,8-dihydropteroate + diphosphate [RHEA:19949]

Sub-pathway: 5,6,7,8-tetrahydrofolate from 7,8-dihydrofolate
Step 1 of 1: dihydrofolate reductase (EC 1.5.1.3). Genes: folA (RN50_03039, A0A0F0KAN1)
  (6S)-5,6,7,8-tetrahydrofolate + NADP(+) = 7,8-dihydrofolate + NADPH + H(+) [RHEA:15009]
